Gut microbiome atlas model msp_1216: Transport
Organism: unclassified Ruminococcaceae (metagenomic species pangenome msp_1216)
154 reactions.
The model file names no subsystems; reactions are grouped by the subsystem or pathway that their identifiers have in BiGG, VMH, KEGG or MetaCyc, so a group may be only a fragment of its pathway.

- Cl- [boundary] ⇌ Cl- [cytosol]. t_Cl, no gene assigned.
- Sulfate [boundary] ⇌ Sulfate [cytosol]. t_Sulfate, no gene assigned.
- Cu2+ [boundary] ⇌ Cu2+ [cytosol]. t_Cu2+, no gene assigned.
- Mg [boundary] ⇌ Mg [cytosol]. t_Mg, no gene assigned.
- Ca2+ [boundary] ⇌ Ca2+ [cytosol]. t_Ca2+, no gene assigned.
- NH3 [boundary] ⇌ NH3 [cytosol]. t_NH3, no gene assigned.
- H2O [boundary] ⇌ H2O [cytosol]. t_H2O, no gene assigned.
- Biomass [boundary] ⇌ Biomass [cytosol]. t_Biomass, no gene assigned.
- Butyrate [boundary] ⇌ Butyrate [cytosol]. t_Butyrate, no gene assigned.
- D-Lactate [boundary] ⇌ D-Lactate [cytosol]. t_D-Lactate, no gene assigned.
- Ethanol [boundary] ⇌ Ethanol [cytosol]. t_Ethanol, no gene assigned.
- Formate [boundary] ⇌ Formate [cytosol]. t_Formate, no gene assigned.
- H2 [boundary] ⇌ H2 [cytosol]. t_H2, no gene assigned.
- L-Lactate [boundary] ⇌ L-Lactate [cytosol]. t_L-Lactate, no gene assigned.
- Nitrite [boundary] ⇌ Nitrite [cytosol]. t_Nitrite, no gene assigned.
- Phosphate [boundary] ⇌ Phosphate [cytosol]. t_Phosphate, no gene assigned.
- Propionate [boundary] ⇌ Propionate [cytosol]. t_Propionate, no gene assigned.
- O2 [boundary] ⇌ O2 [cytosol]. t_O2, no gene assigned.
- D-Glucose [boundary] ⇌ D-Glucose [cytosol]. t_D-Glucose, no gene assigned.
- CO2 [boundary] ⇌ CO2 [cytosol]. t_CO2, no gene assigned.
- Acetate [boundary] ⇌ Acetate [cytosol]. t_Acetate, no gene assigned.
- Succinate [boundary] ⇌ Succinate [cytosol]. t_Succinate, no gene assigned.
- H2S [boundary] ⇌ H2S [cytosol]. t_H2S, no gene assigned.
- Fe2+ [boundary] ⇌ Fe2+ [cytosol]. t_Fe2, no gene assigned.
- fe3 [boundary] ⇌ fe3 [cytosol]. t_fe3, no gene assigned.
- Acetaldehyde [boundary] ⇌ Acetaldehyde [cytosol]. t_Acetaldehyde, no gene assigned.
- Adenosine [boundary] ⇌ Adenosine [cytosol]. t_Adenosine, no gene assigned.
- AMP [boundary] ⇌ AMP [cytosol]. t_AMP, no gene assigned.
- Amylotriose [boundary] ⇌ Amylotriose [cytosol]. t_Amylotriose, no gene assigned.
- BIOT [boundary] ⇌ BIOT [cytosol]. t_BIOT, no gene assigned.
- Choline [boundary] ⇌ Choline [cytosol]. t_Choline, no gene assigned.
- Cytidine [boundary] ⇌ Cytidine [cytosol]. t_Cytidine, no gene assigned.
- Cytosine [boundary] ⇌ Cytosine [cytosol]. t_Cytosine, no gene assigned.
- D-Alanine [boundary] ⇌ D-Alanine [cytosol]. t_DAlanine, no gene assigned.
- Deoxyadenosine [boundary] ⇌ Deoxyadenosine [cytosol]. t_Deoxyadenosine, no gene assigned.
- Deoxyguanosine [boundary] ⇌ Deoxyguanosine [cytosol]. t_Deoxyguanosine, no gene assigned.
- Deoxyinosine [boundary] ⇌ Deoxyinosine [cytosol]. t_Deoxyinosine, no gene assigned.
- Deoxyuridine [boundary] ⇌ Deoxyuridine [cytosol]. t_Deoxyuridine, no gene assigned.
- D-Ribose [boundary] ⇌ D-Ribose [cytosol]. t_DRibose, no gene assigned.
- D-Serine [boundary] ⇌ D-Serine [cytosol]. t_DSerine, no gene assigned.
- GLUM [boundary] ⇌ GLUM [cytosol]. t_GLUM, no gene assigned.
- Glycerol [boundary] ⇌ Glycerol [cytosol]. t_Glycerol, no gene assigned.
- GSH [boundary] ⇌ GSH [cytosol]. t_GSH, no gene assigned.
- Guanine [boundary] ⇌ Guanine [cytosol]. t_Guanine, no gene assigned.
- H2S2O3 [boundary] ⇌ H2S2O3 [cytosol]. t_H2S2O3, no gene assigned.
- Heme [boundary] ⇌ Heme [cytosol]. t_Heme, no gene assigned.
- Homocysteine [boundary] ⇌ Homocysteine [cytosol]. t_Homocysteine, no gene assigned.
- HYXN [boundary] ⇌ HYXN [cytosol]. t_HYXN, no gene assigned.
- Inosine [boundary] ⇌ Inosine [cytosol]. t_Inosine, no gene assigned.
- LACT [boundary] ⇌ LACT [cytosol]. t_LACT, no gene assigned.
- L-Alanine [boundary] ⇌ L-Alanine [cytosol]. t_LAlanine, no gene assigned.
- L-Arabinose [boundary] ⇌ L-Arabinose [cytosol]. t_LArabinose, no gene assigned.
- L-Arginine [boundary] ⇌ L-Arginine [cytosol]. t_LArginine, no gene assigned.
- L-Asparagine [boundary] ⇌ L-Asparagine [cytosol]. t_LAsparagine, no gene assigned.
- L-Aspartate [boundary] ⇌ L-Aspartate [cytosol]. t_LAspartate, no gene assigned.
- L-Cysteine [boundary] ⇌ L-Cysteine [cytosol]. t_LCysteine, no gene assigned.
- L-Glutamate [boundary] ⇌ L-Glutamate [cytosol]. t_LGlutamate, no gene assigned.
- L-Glutamine [boundary] ⇌ L-Glutamine [cytosol]. t_LGlutamine, no gene assigned.
- L-Histidine [boundary] ⇌ L-Histidine [cytosol]. t_LHistidine, no gene assigned.
- L-Inositol [boundary] ⇌ L-Inositol [cytosol]. t_LInositol, no gene assigned.
- L-Isoleucine [boundary] ⇌ L-Isoleucine [cytosol]. t_LIsoleucine, no gene assigned.
- L-Leucine [boundary] ⇌ L-Leucine [cytosol]. t_LLeucine, no gene assigned.
- L-Lysine [boundary] ⇌ L-Lysine [cytosol]. t_LLysine, no gene assigned.
- L-Methionine [boundary] ⇌ L-Methionine [cytosol]. t_LMethionine, no gene assigned.
- L-Phenylalanine [boundary] ⇌ L-Phenylalanine [cytosol]. t_LPhenylalanine, no gene assigned.
- L-Threonine [boundary] ⇌ L-Threonine [cytosol]. t_LThreonine, no gene assigned.
- L-Tryptophan [boundary] ⇌ L-Tryptophan [cytosol]. t_LTryptophan, no gene assigned.
- L-Tyrosine [boundary] ⇌ L-Tyrosine [cytosol]. t_LTyrosine, no gene assigned.
- L-Valine [boundary] ⇌ L-Valine [cytosol]. t_LValine, no gene assigned.
- Maltose [boundary] ⇌ Maltose [cytosol]. t_Maltose, no gene assigned.
- Niacin [boundary] ⇌ Niacin [cytosol]. t_Niacin, no gene assigned.
- Ornithine [boundary] ⇌ Ornithine [cytosol]. t_Ornithine, no gene assigned.
- PPi [boundary] ⇌ PPi [cytosol]. t_PPi, no gene assigned.
- Pyridoxol [boundary] ⇌ Pyridoxol [cytosol]. t_Pyridoxol, no gene assigned.
- XAN [boundary] ⇌ XAN [cytosol]. t_XAN, no gene assigned.
- (R)-3-Hydroxybutanoate [boundary] ⇌ (R)-3-Hydroxybutanoate [cytosol]. t_(R)3Hydroxybutanoate, no gene assigned.
- 5'-Deoxyadenosine [boundary] ⇌ 5'-Deoxyadenosine [cytosol]. t_5Deoxyadenosine, no gene assigned.
- Acetoacetate [boundary] ⇌ Acetoacetate [cytosol]. t_Acetoacetate, no gene assigned.
- Calomide [boundary] ⇌ Calomide [cytosol]. t_Calomide, no gene assigned.
- Cbl [boundary] ⇌ Cbl [cytosol]. t_Cbl, no gene assigned.
- Citrate [boundary] ⇌ Citrate [cytosol]. t_Citrate, no gene assigned.
- Cys-Gly [boundary] ⇌ Cys-Gly [cytosol]. t_CysGly, no gene assigned.
- Glycine [boundary] ⇌ Glycine [cytosol]. t_Glycine, no gene assigned.
- Glycolaldehyde [boundary] ⇌ Glycolaldehyde [cytosol]. t_Glycolaldehyde, no gene assigned.
- L-Proline [boundary] ⇌ L-Proline [cytosol]. t_LProline, no gene assigned.
- Maltohexaose [boundary] ⇌ Maltohexaose [cytosol]. t_Maltohexaose, no gene assigned.
- Methanol [boundary] ⇌ Methanol [cytosol]. t_Methanol, no gene assigned.
- N-Acetyl-D-glucosamine [boundary] ⇌ N-Acetyl-D-glucosamine [cytosol]. t_NAcetylDglucosamine, no gene assigned.
- PM [boundary] ⇌ PM [cytosol]. t_PM, no gene assigned.
- Putrescine [boundary] ⇌ Putrescine [cytosol]. t_Putrescine, no gene assigned.
- Pyridoxal [boundary] ⇌ Pyridoxal [cytosol]. t_Pyridoxal, no gene assigned.
- Riboflavin [boundary] ⇌ Riboflavin [cytosol]. t_Riboflavin, no gene assigned.
- Sorbitol [boundary] ⇌ Sorbitol [cytosol]. t_Sorbitol, no gene assigned.
- Spermidine [boundary] ⇌ Spermidine [cytosol]. t_Spermidine, no gene assigned.
- Sucrose [boundary] ⇌ Sucrose [cytosol]. t_Sucrose, no gene assigned.
- Taurine [boundary] ⇌ Taurine [cytosol]. t_Taurine, no gene assigned.
- Thiamin [boundary] ⇌ Thiamin [cytosol]. t_Thiamin, no gene assigned.
- Thymidine [boundary] ⇌ Thymidine [cytosol]. t_Thymidine, no gene assigned.
- Uracil [boundary] ⇌ Uracil [cytosol]. t_Uracil, no gene assigned.
- Uridine [boundary] ⇌ Uridine [cytosol]. t_Uridine, no gene assigned.
- Mn2+ [boundary] ⇌ Mn2+ [cytosol]. t_Mn2+, no gene assigned.
- Fumarate [boundary] ⇌ Fumarate [cytosol]. t_Fumarate, no gene assigned.
- Adenine [boundary] ⇌ Adenine [cytosol]. t_Adenine, no gene assigned.
- Nicotinamide [boundary] ⇌ Nicotinamide [cytosol]. t_Nicotinamide, no gene assigned.
- Co2+ [boundary] ⇌ Co2+ [cytosol]. t_Co2+, no gene assigned.
- D-Arabinose [boundary] ⇌ D-Arabinose [cytosol]. t_D-Arabinose, no gene assigned.
- D-Glutamate [boundary] ⇌ D-Glutamate [cytosol]. t_D-Glutamate, no gene assigned.
- Nitrate [boundary] ⇌ Nitrate [cytosol]. t_Nitrate, no gene assigned.
- Chorismate [boundary] ⇌ Chorismate [cytosol]. t_Chorismate, no gene assigned.
- Folate [boundary] ⇌ Folate [cytosol]. t_Folate, no gene assigned.
- N-Acetyl-D-mannosamine [boundary] ⇌ N-Acetyl-D-mannosamine [cytosol]. t_N-Acetyl-D-mannosamine, no gene assigned.
- Siroheme [boundary] ⇌ Siroheme [cytosol]. t_Siroheme, no gene assigned.
- Menaquinone 7 [boundary] ⇌ Menaquinone 7 [cytosol]. t_Menaquinone 7, no gene assigned.
- NADH [cytosol] + 5 H+ [cytosol] + Menaquinone 7 [cytosol] → NAD [cytosol] + mql7 [cytosol] + 4 H+ [extracellularC]. NADH dehydrogenase (menaquinone-7 & 4 protons) (EC 1.6.5.3), no gene assigned.
- NADH [cytosol] + 3 H+ [cytosol] + Menaquinone 7 [cytosol] → NAD [cytosol] + mql7 [cytosol] + 2 H+ [extracellularC]. NADH dehydrogenase (Menaquinone 7 & 2 protons), no gene assigned.
- 2-Demethylmenaquinone 8 [boundary] ⇌ 2-Demethylmenaquinone 8 [cytosol]. t_2-Demethylmenaquinone 8, no gene assigned.
- NADH [cytosol] + 2-Demethylmenaquinone 8 [cytosol] + H+ [extracellularC] → NAD [cytosol] + 2-Demethylmenaquinol 8 [cytosol]. NADH dehydrogenase (demethylmenaquinone-8 & 3 protons) (periplasm) (EC 1.6.5.3), no gene assigned.
- NADH [cytosol] + 3.8 H+ [cytosol] + 2-Demethylmenaquinone 8 [cytosol] → NAD [cytosol] + 2-Demethylmenaquinol 8 [cytosol] + 2.8 H+ [extracellularC]. NADH dehydrogenase (demethylmenaquinone-8 & 2.8 protons) (EC 1.6.5.3), no gene assigned.
- Menaquinone 8 [boundary] ⇌ Menaquinone 8 [cytosol]. t_Menaquinone 8, no gene assigned.
- NADH [cytosol] + 4 H+ [cytosol] + Menaquinone 8 [cytosol] → NAD [cytosol] + Menaquinol 8 [cytosol] + 3 H+ [extracellularC]. NADH dehydrogenase (menaquinone-8 & 3 protons) (periplasm) (EC 1.6.5.3), no gene assigned.
- NADH [cytosol] + 3 H+ [cytosol] + Menaquinone 8 [cytosol] → NAD [cytosol] + Menaquinol 8 [cytosol] + 2 H+ [extracellularC]. NADH dehydrogenase (menaquinone-8 & 2 protons) (EC 1.6.5.3), no gene assigned.
- Ubiquinone-8 [boundary] ⇌ Ubiquinone-8 [cytosol]. t_Ubiquinone-8, no gene assigned.
- 2-Oxobutyrate [boundary] ⇌ 2-Oxobutyrate [cytosol]. t_2-Oxobutyrate, no gene assigned.
- 3MOP [boundary] ⇌ 3MOP [cytosol]. t_3MOP, no gene assigned.
- ABEE [boundary] ⇌ ABEE [cytosol]. t_ABEE, no gene assigned.
- Neu5Ac [boundary] ⇌ Neu5Ac [cytosol]. t_Neu5Ac, no gene assigned.
- Glycerol-3-phosphate [boundary] ⇌ Glycerol-3-phosphate [cytosol]. t_Glycerol-3-phosphate, no gene assigned.
- H+ [boundary] ⇌ H+ [cytosol]. t_H+, no gene assigned.
- indol [boundary] ⇌ indol [cytosol]. t_indol, no gene assigned.
- Nicotinamide ribonucleotide [boundary] ⇌ Nicotinamide ribonucleotide [cytosol]. t_Nicotinamide ribonucleotide, no gene assigned.
- PAN [boundary] ⇌ PAN [cytosol]. t_PAN, no gene assigned.
- Pyridoxal phosphate [boundary] ⇌ Pyridoxal phosphate [cytosol]. t_Pyridoxal phosphate, no gene assigned.
- Zn2+ [boundary] ⇌ Zn2+ [cytosol]. t_Zn2+, no gene assigned.
- meso-2,6-Diaminopimelate [boundary] ⇌ meso-2,6-Diaminopimelate [cytosol]. t_meso-2,6-Diaminopimelate, no gene assigned.
- L-Serine [boundary] ⇌ L-Serine [cytosol]. t_L-Serine, no gene assigned.
- D-Fructose [boundary] ⇌ D-Fructose [cytosol]. t_D-Fructose, no gene assigned.
- D-Mannose [boundary] ⇌ D-Mannose [cytosol]. t_D-Mannose, no gene assigned.
- beta D-Galactose [boundary] ⇌ beta D-Galactose [cytosol]. t_beta D-Galactose, no gene assigned.
- L-Fucose [boundary] ⇌ L-Fucose [cytosol]. t_L-Fucose, no gene assigned.
- Arabinan [boundary] ⇌ Arabinan [cytosol]. t_Arabinan, no gene assigned.
- Starch [boundary] ⇌ Starch [cytosol]. t_Starch, no gene assigned.
- octanoate [boundary] ⇌ octanoate [cytosol]. t_octanoate, no gene assigned.
- Melibiose [boundary] ⇌ Melibiose [cytosol]. t_Melibiose, no gene assigned.
- Amylose [boundary] ⇌ Amylose [cytosol]. t_Amylose, no gene assigned.
- Melitose [boundary] ⇌ Melitose [cytosol]. t_Raffinose_Melitose, no gene assigned.
- Isovaleric acid [boundary] ⇌ Isovaleric acid [cytosol]. t_Isovaleric_acid, no gene assigned.
- H2O2 [boundary] ⇌ H2O2 [cytosol]. t_H2O2, no gene assigned.
- NO [boundary] ⇌ NO [cytosol]. t_Nitric_oxide, no gene assigned.
- NADH [cytosol] + 4 H+ [cytosol] + Ubiquinone-8 [cytosol] → NAD [cytosol] + Ubiquinol-8 [cytosol] + 3 H+ [extracellularC]. NADH dehydrogenase (ubiquinone-8 & 3 protons) (periplasm) (EC 1.6.5.3), no gene assigned.
- QH2 [cytosol] → Q [cytosol] + 2 H+ [extracellularC]. NADH:ubiquinone oxidoreductase (EC 1.6.5.3, 1.6.99.3), no gene assigned.
- NADH [cytosol] + 5 H+ [cytosol] + Ubiquinone-8 [cytosol] → NAD [cytosol] + Ubiquinol-8 [cytosol] + 4 H+ [extracellularC]. NADH dehydrogenase (ubiquinone-8 & 4 protons) (EC 1.6.5.3), no gene assigned.
- NADH [cytosol] + 5 H+ [cytosol] + methylmenaquinone 7 [cytosol] → NAD [cytosol] + methymenaquinol 7 [cytosol] + 4 H+ [extracellularC]. NADH dehydrogenase (methylmenaquinone-7 & 4 protons) (EC 1.6.5.3), no gene assigned.
- NADH [cytosol] + 4.5 H+ [cytosol] + Ubiquinone-8 [cytosol] → NAD [cytosol] + Ubiquinol-8 [cytosol] + 3.5 H+ [extracellularC]. NADH dehydrogenase (ubiquinone-8 & 3.5 protons) (EC 1.6.5.3), no gene assigned.
- Sulfite [boundary] ⇌ Sulfite [cytosol]. t_Sulfite, no gene assigned.